Organism: Cardamine hirsuta
Source: MapMan bin assignment (PLAZA 5.0)

Genes assigned to this bin (2):
- CARHR182850
- CARHR182860

MapMan bin: RNA processing > pre-mRNA splicing > U6-associated LSm accessory ribonucleoprotein complex > component LSm5
Identifier: 16.2.3.5
Parent bin: RNA processing > pre-mRNA splicing > U6-associated LSm accessory ribonucleoprotein complex
